Organism: Colwellia ponticola. Proteins placed by automatic annotation (unreviewed entries).

Member: acyl phosphate:glycerol-3-phosphate acyltransferase (EC 2.3.1.275). Genes: plsY (FCS21_01290, A0A8H2JR18)
  an acyl phosphate + sn-glycerol 3-phosphate = a 1-acyl-sn-glycero-3-phosphate + phosphate [RHEA:34075]
Member: phosphate acyltransferase (EC 2.3.1.274). Genes: plsX (FCS21_13065, A0A8H2PJV9)
  a fatty acyl-[ACP] + phosphate = an acyl phosphate + holo-[ACP] [RHEA:42292]

Pathway: phospholipid metabolism (lipid metabolism) in Colwellia ponticola.
